Coenzyme metabolism > chlorophyll metabolism > chlorophyll catabolism > PAO-phyllobilin pathway > magnesium dechelatase (SGR)
Anthoceros agrestis, MapMan bin assignment (PLAZA 5.0)

Identifier: 7.13.2.5.1
Parent bin: Coenzyme metabolism > chlorophyll metabolism > chlorophyll catabolism > PAO-phyllobilin pathway

Genes assigned to this bin (2):
- AagrBONN_evm.TU.Sc2ySwM_117.1144
- AagrBONN_evm.TU.Sc2ySwM_117.2469
